Organism: Actinomycetospora succinea. Proteins placed by automatic annotation (unreviewed entries).

Sub-pathway: XMP from IMP
Step 1 of 1: IMP dehydrogenase (EC 1.1.1.205). Genes: guaB (EV188_11280, A0A4R6ULB0)
  IMP + NAD(+) + H2O = XMP + NADH + H(+) [RHEA:11708]

Pathway: XMP biosynthesis via de novo pathway (purine metabolism) in Actinomycetospora succinea.
